Siroheme biosynthesis in Pleomorphomonas carboxyditropha

Class: Porphyrin-containing compound metabolism. Proteins placed by automatic annotation (unreviewed entries).

Sub-pathway: sirohydrochlorin from precorrin-2
Step 1 of 1: precorrin-2 dehydrogenase (EC 1.3.1.76). Genes: cobA (CJ014_16755, A0A2G9WTK8)
  precorrin-2 + NAD(+) = sirohydrochlorin + NADH + 2 H(+) [RHEA:15613]
